Organism: Nocardia transvalensis. Proteins placed by automatic annotation (unreviewed entries).

Sub-pathway: 1-deoxy-D-xylulose 5-phosphate from D-glyceraldehyde 3-phosphate and pyruvate
Step 1 of 1: 1-deoxy-D-xylulose-5-phosphate synthase (EC 2.2.1.7). Genes: dxs (BJY24_004205, A0A7W9PGP0), dxs (BJY24_006353, A0A7W9PJQ6), dxs (BJY24_006329, A0A7W9ULJ1)
  D-glyceraldehyde 3-phosphate + pyruvate + H(+) = 1-deoxy-D-xylulose 5-phosphate + CO2 [RHEA:12605]

Pathway: 1-deoxy-D-xylulose 5-phosphate biosynthesis (metabolic intermediate biosynthesis) in Nocardia transvalensis.
